EMBL GEMs Acetobacter okinawensis JCM 25146: Transport, Outer Membrane Porin
Organism: Acetobacter okinawensis JCM 25146
72 reactions and 4 genes.
The model file names no subsystems; reactions are grouped by the subsystem or pathway that their identifiers have in BiGG, VMH, KEGG or MetaCyc, so a group may be only a fragment of its pathway.

1. LalaDgluMdap (tripeptide) transport via diffusion (extracellular to periplasm)
   L-alanine-D-glutamate-meso-2,6-diaminoheptanedioate [extracellular space] <-> L-alanine-D-glutamate-meso-2,6-diaminoheptanedioate [periplasm]

2. 4-aminobutyrate transport via diffusion (extracellular to periplasm)
   4-Aminobutanoate [extracellular space] <-> 4-Aminobutanoate [periplasm]

3. Acetate transport via diffusion (extracellular to periplasm)
   Acetate [extracellular space] <-> Acetate [periplasm]
   Genes: WP_025829197.1

4. Adenine transport via diffusion (extracellular to periplasm)
   Adenine [extracellular space] <-> Adenine [periplasm]

5. Alpha-ketoglutarate transport via diffusion (extracellular to periplasm)
   2-Oxoglutarate [extracellular space] <-> 2-Oxoglutarate [periplasm]

6. D-alanyl-D-alanine (DalaDala) transport via diffusion (extracellular to periplasm)
   D-Alanyl-D-alanine [extracellular space] <-> D-Alanyl-D-alanine [periplasm]

7. GlcNAc-anhMurNAc transport via diffusion (extracellular to periplasm)
   N-Acetyl-D-glucosamine(anhydrous)N-Acetylmuramic acid [extracellular space] <-> N-Acetyl-D-glucosamine(anhydrous)N-Acetylmuramic acid [periplasm]

8. L-aspartate transport via diffusion (extracellular to periplasm)
   L-Aspartate [extracellular space] <-> L-Aspartate [periplasm]

9. Butyrate transport via diffusion (extracellular to periplasm)
   Butyrate (n-C4:0) [extracellular space] <-> Butyrate (n-C4:0) [periplasm]
   Genes: WP_025829197.1

10. Calcium (Ca+2) transport via diffusion (extracellular to periplasm), EC 3.6.3.8
   Calcium [extracellular space] <-> Calcium [periplasm]
   Genes: WP_025829197.1

11. Cadmium (Cd+2) transport via diffusion (extracellular to periplasm)
   Cadmium [extracellular space] <-> Cadmium [periplasm]
   Genes: WP_025829197.1

12. L-Cysteinylglycine transport via diffusion (extracellular to periplasm)
   Cys-Gly [extracellular space] <-> Cys-Gly [periplasm]

13. Chloride (Cl-1) transport via diffusion (extracellular to periplasm)
   Chloride [extracellular space] <-> Chloride [periplasm]
   Genes: WP_025829197.1

14. CO2 transport via diffusion (extracellular to periplasm)
   CO2 [extracellular space] <-> CO2 [periplasm]
   Genes: WP_025829197.1

15. Cobalt (Co+2) transport via diffusion (extracellular to periplasm)
   Co2+ [extracellular space] <-> Co2+ [periplasm]
   Genes: WP_025829197.1

16. Copper (Cu+2) transport via diffusion (extracellular to periplasm)
   Cu2+ [extracellular space] <-> Cu2+ [periplasm]
   Genes: WP_025829197.1

17. L-cysteine transport via diffusion (extracellular to periplasm)
   L-Cysteine [extracellular space] <-> L-Cysteine [periplasm]

18. D-arabinose transport via diffusion (extracellular to periplasm)
   D Arabinose [extracellular space] <-> D Arabinose [periplasm]

19. D-serine transport via diffusion (extracellular to periplasm)
   D-Serine [extracellular space] <-> D-Serine [periplasm]

20. Ethanol transport via diffusion (extracellular to periplasm)
   Ethanol [extracellular space] <-> Ethanol [periplasm]
   Genes: WP_025829197.1

21. Iron (II) transport via diffusion (extracellular to periplasm)
   Fe2+ [extracellular space] <-> Fe2+ [periplasm]
   Genes: WP_025829197.1

22. Iron (III) transport via diffusion (extracellular to periplasm)
   Fe3+ [extracellular space] <-> Fe3+ [periplasm]
   Genes: WP_025829197.1

23. Formate transport via diffusion (extracellular to periplasm)
   Formate [extracellular space] <-> Formate [periplasm]
   Genes: WP_025829197.1

24. Fumarate transport via diffusion (extracellular to periplasm)
   Fumarate [extracellular space] <-> Fumarate [periplasm]

25. Glycero-3-phosphoethanolamine transport via diffusion (extracellular to periplasm)
   Sn-Glycero-3-phosphoethanolamine [extracellular space] <-> Sn-Glycero-3-phosphoethanolamine [periplasm]

26. D-glucarate transport via diffusion (extracellular to periplasm)
   D-Glucarate [extracellular space] <-> D-Glucarate [periplasm]

27. Glucose transport via diffusion (extracellular to periplasm)
   D-Glucose [extracellular space] <-> D-Glucose [periplasm]
   Genes: WP_025827491.1

28. D-glucuronate 1-phosphate transport via diffusion (extracellular to periplasm)
   D-Glucuronate 1-phosphate [extracellular space] <-> D-Glucuronate 1-phosphate [periplasm]

29. D-glucuronat transport via diffusion (extracellular to periplasm)
   D-Glucuronate [extracellular space] <-> D-Glucuronate [periplasm]
   Genes: WP_025829197.1

30. D-glycerate transport via diffusion (extracellular to periplasm)
   (R)-Glycerate [extracellular space] <-> (R)-Glycerate [periplasm]

31. Glycerol transport via diffusion (extracellular to periplasm)
   Glycerol [extracellular space] <-> Glycerol [periplasm]
   Genes: WP_025827491.1 or WP_025829197.1

32. H2O transport via diffusion (extracellular to periplasm)
   H2O [extracellular space] <-> H2O [periplasm]
   Genes: WP_025827228.1 or WP_025828104.1 or WP_025829197.1 (can also be spontaneous)

33. Hydrogen transport via diffusion (extracellular to periplasm)
   H2 [extracellular space] <-> H2 [periplasm]
   Genes: WP_025829197.1

34. Mercury (Hg+2) transport via diffusion (extracellular to periplasm)
   Hg2+ [extracellular space] <-> Hg2+ [periplasm]

35. L-histidine transport via diffusion (extracellular to periplasm)
   L-Histidine [extracellular space] <-> L-Histidine [periplasm]

36. Proton transport via diffusion (extracellular to periplasm)
   H+ [extracellular space] <-> H+ [periplasm]
   Genes: WP_025829197.1

37. Hypoxanthine transport via diffusion (extracellular to periplasm)
   Hypoxanthine [extracellular space] <-> Hypoxanthine [periplasm]
   Genes: WP_025829197.1

38. L-isoleucine transport via diffusion (extracellular to periplasm)
   L-Isoleucine [extracellular space] <-> L-Isoleucine [periplasm]
   Genes: WP_025829197.1

39. Potassium transport via diffusion (extracellular to periplasm)
   Potassium [extracellular space] <-> Potassium [periplasm]
   Genes: WP_025829197.1

40. L-leucine transport via diffusion (extracellular to periplasm)
   L-Leucine [extracellular space] <-> L-Leucine [periplasm]
   Genes: WP_025829197.1

41. L-lysine transport via diffusion (extracellular to periplasm)
   L-Lysine [extracellular space] <-> L-Lysine [periplasm]
   Genes: WP_025829197.1

42. D-Malate transport via diffusion (extracellular to periplasm)
   D-Malate [extracellular space] <-> D-Malate [periplasm]

43. Methanol transport via diffusion (extracellular to periplasm)
   Methanol [extracellular space] <-> Methanol [periplasm]
   Genes: WP_025829197.1

44. Magnesium (Mg+2) transport via diffusion (extracellular to periplasm)
   Magnesium [extracellular space] <-> Magnesium [periplasm]
   Genes: WP_025829197.1

45. Manganese (Mn+2) transport via diffusion (extracellular to periplasm)
   Mn2+ [extracellular space] <-> Mn2+ [periplasm]
   Genes: WP_025829197.1

46. Molybdate transport via diffusion (extracellular to periplasm)
   Molybdate [extracellular space] <-> Molybdate [periplasm]
   Genes: WP_025829197.1

47. Methanesulfonate transport via diffusion (extracellular to periplasm)
   Methanesulfonate [extracellular space] <-> Methanesulfonate [periplasm]
   Genes: WP_025829197.1

48. Sodium transport via diffusion (extracellular to periplasm)
   Sodium [extracellular space] <-> Sodium [periplasm]
   Genes: WP_025829197.1

49. Ammonia transport via diffusion (extracellular to periplasm)
   Ammonium [extracellular space] <-> Ammonium [periplasm]
   Genes: WP_025829197.1 (can also be spontaneous)

50. Nickel transport via diffusion (extracellular to periplasm)
   Nickel [extracellular space] <-> Nickel [periplasm]
   Genes: WP_025829197.1

51. Nitrite transport via diffusion (extracellular to periplasm)
   Nitrite [extracellular space] <-> Nitrite [periplasm]
   Genes: WP_025829197.1

52. Nitrate transport via diffusion (extracellular to periplasm)
   Nitrate [extracellular space] <-> Nitrate [periplasm]
   Genes: WP_025829197.1

53. Oxaloacetate transport via diffusion extracellular to periplasm, EC 5.3.2.2
   Oxaloacetate [extracellular space] <-> Oxaloacetate [periplasm]

54. Orotate transport via diffusion (extracellular to periplasm)
   Orotate [extracellular space] <-> Orotate [periplasm]

55. L-phenylalanine transport via diffusion (extracellular to periplasm)
   L-Phenylalanine [extracellular space] <-> L-Phenylalanine [periplasm]

56. Phosphate transport via diffusion (extracellular to periplasm)
   Phosphate [extracellular space] <-> Phosphate [periplasm]
   Genes: WP_025829197.1

57. Propionate transport via diffusion
   Propionate (n-C3:0) [extracellular space] <-> Propionate (n-C3:0) [periplasm]
   Genes: WP_025829197.1

58. Putrescine transport via diffusion (extracellular to periplasm)
   Putrescine [extracellular space] <-> Putrescine [periplasm]

59. Pyridoxamine transport via diffusion (extracellular)
   Pyridoxamine [extracellular space] <-> Pyridoxamine [periplasm]

60. Pyruvate transport via diffusion (extracellular to periplasm)
   Pyruvate [extracellular space] <-> Pyruvate [periplasm]
   Genes: WP_025829197.1

61. Shikimate transport via diffusion (extracellular to periplasm)
   Shikimate [extracellular space] <-> Shikimate [periplasm]

62. Sulfite transport via diffusion (extracellular to periplasm)
   Sulfite [extracellular space] <-> Sulfite [periplasm]
   Genes: WP_025829197.1

63. Sulfate transport via diffusion (extracellular to periplasm)
   Sulfate [extracellular space] <-> Sulfate [periplasm]
   Genes: WP_025829197.1

64. Succinate transport via diffusion (extracellular to periplasm)
   Succinate [extracellular space] <-> Succinate [periplasm]

65. D-tartrate transport via diffusion (extracellular to periplasm)
   D-tartrate [extracellular space] <-> D-tartrate [periplasm]

66. Taurine transport via diffusion (extracellular to periplasm)
   Taurine [extracellular space] <-> Taurine [periplasm]
   Genes: WP_025829197.1

67. L-threonine transport via diffusion (extracellular to periplasm)
   L-Threonine [extracellular space] <-> L-Threonine [periplasm]

68. Thiosulfate transport via diffusion (extracellular to periplasm)
   Thiosulfate [extracellular space] <-> Thiosulfate [periplasm]
   Genes: WP_025829197.1

69. L-tyrosine transport via diffusion (extracellular to periplasm)
   L-Tyrosine [extracellular space] <-> L-Tyrosine [periplasm]

70. L-valine transport via diffusion (extracellular to periplasm)
   L-Valine [extracellular space] <-> L-Valine [periplasm]
   Genes: WP_025829197.1

71. L-xylulose transport via diffusion (extracellular to periplasm)
   L-Xylulose [extracellular space] <-> L-Xylulose [periplasm]

72. Zinc (Zn+2) transport via diffusion (extracellular to periplasm)
   Zinc [extracellular space] <-> Zinc [periplasm]
   Genes: WP_025829197.1

Genes: WP_025829197.1, WP_025827491.1, WP_025827228.1, WP_025828104.1